A KEGG organism pathway
Organism: Brugia malayi (filaria) (Eukaryotes > Animals > other Ecdysozoa > Nematodes)
The steps and any description are KEGG's general ones. This genome's genes are matched to them by orthology.

[Reactions]
* Morphine (BAN) => Morphine-3-glucuronide. Morphine + UDP-glucuronate <=> Morphine-3-glucuronide + UDP (R08262, EC 2.4.1.17). Catalysed by glucuronosyltransferase: Bm17378 (BM_BM17378).
* Morphine (BAN) => Morphine-6-glucuronide. Morphine + UDP-glucuronate <=> Morphine-6-glucuronide + UDP (R08263, EC 2.4.1.17). Catalysed by glucuronosyltransferase: Bm17378.
* Codeine (USP) => Codeine-6-glucuronide. UDP-glucuronate + Codeine <=> UDP + Codeine-6-glucuronide (R08261, EC 2.4.1.17). Catalysed by glucuronosyltransferase: Bm17378.
* Tamoxifen (INN) => Tamoxifen N-oxide. Tamoxifen + Oxygen + NADPH + H+ <=> Tamoxifen N-oxide + NADP+ + H2O (R08266, EC 1.14.13.8). Catalysed by dimethylaniline monooxygenase (N-oxide forming) / hypotaurine monooxygenase: Bm4677 (BM_BM4677), Bma-fmo-4 (BM_BM4308).
* Aldophosphamide => 4-Glutathionyl cyclophosphamide. Aldophosphamide + Glutathione <=> 4-Glutathionyl cyclophosphamide + H2O (R08280, EC 2.5.1.18). Catalysed by glutathione S-transferase: Bm9963 (BM_BM9963), Bm17385 (BM_BM17385); glutathione S-transferase P: Bma-gst-1 (BM_BM5414).
* Aldophosphamide => Alcophosphamide. Aldophosphamide + NADH + H+ <=> Alcophosphamide + NAD+ (R08281, EC 1.1.1.1). Catalysed by S-(hydroxymethyl)glutathione dehydrogenase / alcohol dehydrogenase: Bm4674 (BM_BM4674).
* 2-Phenyl-1,3-propanediol monocarbamate => 3-Carbamoyl-2-phenylpropionaldehyde. 2-Phenyl-1,3-propanediol monocarbamate + NAD+ <=> 3-Carbamoyl-2-phenylpropionaldehyde + NADH + H+ (R08306, EC 1.1.1.1). Catalysed by S-(hydroxymethyl)glutathione dehydrogenase / alcohol dehydrogenase: Bm4674.
* 4-Hydroxy-5-phenyltetrahydro-1,3-oxazin-2-one => 5-Phenyl-1,3-oxazinane-2,4-dione. 4-Hydroxy-5-phenyltetrahydro-1,3-oxazin-2-one + NAD+ <=> 5-Phenyl-1,3-oxazinane-2,4-dione + NADH + H+ (R08310, EC 1.1.1.1). Catalysed by S-(hydroxymethyl)glutathione dehydrogenase / alcohol dehydrogenase: Bm4674.

[Compounds on the reference map, across all species]
Acrolein; Morphine; Hydroxytamoxifen; Codeine; Chloroacetaldehyde; Carbamazepine; Ifosfamide; Lidocaine; Tamoxifen; Methadone; Valproic acid; Oxcarbazepine; 10-Hydroxycarbazepine; Dihydroxycarbazepine; Carbamazepine-10,11-epoxide; Felbamate; Citalopram; 4-Hydroxycyclophosphamide; 4-Ketocyclophosphamide; Aldophosphamide; Carboxyphosphamide; Phosphoramide mustard; Cyclophosphamide; Levomethadyl acetate; 2,6-Dimethylaniline; 4-Glutathionyl cyclophosphamide; Normorphine; alpha-Hydroxytamoxifen; Tamoxifen N-oxide; N-Desmethyltamoxifen; Endoxifen; N,N-Didesmethyltamoxifen; alpha-Hydroxy-N-desmethyltamoxifen; Dechloroethylcyclophosphamide; Alcophosphamide; Nornitrogen mustard; 4-Hydroxyifosfamide; 4-Ketoifosfamide; 2-Dechloroethylifosfamide; Aldoifosfamide; Carboxyifosfamide; Alcoifosfamide; Isophosphoramide mustard; 3-Hydroxylidocaine; Monoethylglycinexylidide; Glycinexylidide; 4-Hydroxy-2,6-dimethylaniline; 2-Amino-3-methylbenzoate; 3-Hydroxymonoethylglycinexylidide; Norcodeine; Codeine-6-glucuronide; Morphine-6-glucuronide; 2-Hydroxyfelbamate; p-Hydroxyfelbamate; 2-Phenyl-1,3-propanediol monocarbamate; 3-Carbamoyl-2-phenylpropionaldehyde; 3-Carbamoyl-2-phenylpropionic acid; Atropaldehyde; 4-Hydroxy-5-phenyltetrahydro-1,3-oxazin-2-one; 5-Phenyl-1,3-oxazinane-2,4-dione; 2-Hydroxycarbamazepine; 3-Hydroxycarbamazepine; 2,3-Dihydroxycarbamazepine; 2-Hydroxyiminostilbene; 2H-Dibenz[b,f]azepin-2-one; Carbamazepine-o-quinone; Citalopram N-oxide; Demethylcitalopram; Didemethylcitalopram; Citalopram propionic acid; Citalopram aldehyde; Morphine-3-glucuronide; 2-n-Propyl-4-pentenoic acid; 4-Hydroxyvalproic acid; 5-Hydroxyvalproic acid; 3-Hydroxyvalproic acid; 3-Oxovalproic acid; 2-n-Propyl-2-pentenoic acid; 2-n-Propyl-3-pentenoic acid; 2-n-Propyl-4-oxopentanoic acid; 2-Propyl-2,4-pentadienoic acid; 2-Propylsuccinic acid; 2-Propylglutaric acid; 2-Ethylidene-1,5-dimethyl-3,3-diphenylpyrrolidine; 2-Ethyl-5-methyl-3,3-diphenyl-1-pyrroline; L-alpha-Acetyl-N-normethadol; L-alpha-Acetyl-N,N-dinormethadol

The pathway described above: Drug metabolism - cytochrome P450 - Brugia malayi (filaria)
KEGG pathway bmy00982
Class: Metabolism > Xenobiotics biodegradation and metabolism
